Lipid A biosynthesis in Treponema denticola ATCC 35405

Genome GCF_000008185.1 (Spirochaetota); 1 of 9 orthologous groups present.

- LpxD, UDP-3-O-[3-hydroxymyristoyl] glucosamine N-acyltransferase (COG1044; EC 2.3.1.191): TDE_RS06530 (WP_010692212.1, 1030 aa)
Not found in this genome: LpxA (COG1043), LpxC (COG0774), LpxB (COG0763), LpxK (COG1663), KdsA (COG2877), KdsB (COG1212), KdtA (COG1519), LpxP (COG1560)
